Thiamine biosynthesis in Sphingorhabdus SMR4y

Genome GCF_002218195.1 (Alphaproteobacteria); 6 of 11 orthologous groups present.

- ThiC, 4-amino-2-methyl-5-hydroxymethylpyrimidine (HMP) synthase ThiC (COG0422; EC 4.1.99.17): SPHFLASMR4Y_RS02345 (WP_089132126.1, 632 aa)
  5-amino-1-(5-phospho-beta-D-ribosyl)imidazole + S-adenosyl-L-methionine = 4-amino-2-methyl-5-(phosphooxymethyl)pyrimidine + CO + 5'-deoxyadenosine + formate + L-methionine + 3 H(+)
- ThiD, Hydroxymethylpyrimidine/phosphomethylpyrimidine kinase (COG0351; EC 2.7.1.49;EC 2.7.4.7): SPHFLASMR4Y_RS03140 (WP_089132265.1, 269 aa)
  4-amino-5-hydroxymethyl-2-methylpyrimidine + ATP = 4-amino-2-methyl-5-(phosphooxymethyl)pyrimidine + ADP + H(+); 4-amino-2-methyl-5-(phosphooxymethyl)pyrimidine + ATP = 4-amino-2-methyl-5-(diphosphooxymethyl)pyrimidine + ADP
- ThiS, Sulfur carrier protein ThiS (COG2104): SPHFLASMR4Y_RS13025 (WP_089134885.1, 326 aa)
- ThiE, Thiamine monophosphate synthase (COG0352; EC 2.5.1.3): SPHFLASMR4Y_RS05575 (WP_089132677.1, 208 aa), SPHFLASMR4Y_RS11155 (WP_089133610.1, 191 aa)
  (1) 2-[(2R,5Z)-2-carboxy-4-methylthiazol-5(2H)-ylidene]ethyl phosphate + 4-amino-2-methyl-5-(diphosphooxymethyl)pyrimidine + 2 H(+) = thiamine phosphate + CO2 + diphosphate. (2) 2-(2-carboxy-4-methylthiazol-5-yl)ethyl phosphate + 4-amino-2-methyl-5-(diphosphooxymethyl)pyrimidine + 2 H(+) = thiamine phosphate + CO2 + diphosphate. (3) 4-methyl-5-(2-phosphooxyethyl)-thiazole + 4-amino-2-methyl-5-(diphosphooxymethyl)pyrimidine + H(+) = thiamine phosphate + diphosphate
- ThiG, Thiazole synthase ThiGH, ThiG subunit (COG2022; EC 2.8.1.10): SPHFLASMR4Y_RS13025 (WP_089134885.1, 326 aa)
  [ThiS sulfur-carrier protein]-C-terminal-Gly-aminoethanethioate + 2-iminoacetate + 1-deoxy-D-xylulose 5-phosphate = [ThiS sulfur-carrier protein]-C-terminal Gly-Gly + 2-[(2R,5Z)-2-carboxy-4-methylthiazol-5(2H)-ylidene]ethyl phosphate + 2 H2O + H(+)
- ThiL, Thiamine monophosphate kinase (COG0611; EC 2.7.4.16): SPHFLASMR4Y_RS00160 (WP_089131748.1, 311 aa)
  thiamine phosphate + ATP = thiamine diphosphate + ADP
Not found in this genome: ThiI (COG0301), ThiH (COG1060), ThiM (COG2145), ThiN (COG1564), ThiR (COG1992)
